MapMan bin: Protein modification > phosphorylation > protein dual-specifity phosphatase families > MAP-kinase phosphatase
Species: Beta vulgaris
Database: MapMan bin assignment (PLAZA 5.0)
Identifier: 18.4.27.1
Parent bin: Protein modification > phosphorylation > protein dual-specifity phosphatase families

Genes assigned to this bin (4):
EL10Ac2g03456, EL10Ac3g07250, EL10Ac6g13878, EL10Ac9g22806
